Organism: Chenopodium quinoa
Source: MapMan bin assignment (PLAZA 5.0)

Genes assigned to this bin (14):
LOC110698514, AUR62016684, AUR62021230, AUR62028589, LOC110727418, LOC110705035, LOC110686398, AUR62002279, LOC110701058, LOC110736390, AUR62032316, AUR62016025, AUR62032315, LOC110689275

MapMan bin: Protein homeostasis > ubiquitin-proteasome system > ubiquitin-fold protein conjugation > ubiquitin conjugation (ubiquitylation) > ubiquitin-ligase E3 activities > RBR-type E3 ligase activities > E3 ubiquitin ligase (RBR-Ariadne)
Identifier: 19.2.2.1.4.4.1
Parent bin: Protein homeostasis > ubiquitin-proteasome system > ubiquitin-fold protein conjugation > ubiquitin conjugation (ubiquitylation) > ubiquitin-ligase E3 activities > RBR-type E3 ligase activities
